Organism: Ficedula albicollis. Proteins placed by automatic annotation (unreviewed entries).

Member: phosphatidylinositol N-acetylglucosaminyltransferase (EC 2.4.1.198). Genes: PIGA (U3JP84)
  a 1,2-diacyl-sn-glycero-3-phospho-(1D-myo-inositol) + UDP-N-acetyl-alpha-D-glucosamine = a 6-(N-acetyl-alpha-D-glucosaminyl)-1-(1,2-diacyl-sn-glycero-3-phospho)-1D-myo-inositol + UDP + H(+) [RHEA:14789]
Other members. Genes: PIGV (U3JC29), PIGX (U3JKC8), PIGP (U3JRM6), PIGG (U3JS33), PIGL (U3JU69), PIGS (U3JVD2), PIGO (U3K583), PIGU (U3KDT4), PIGF (U3KEJ3), PIGN (U3KER9), PIGC (U3KJF6), ENSFALG00000015068.2 (U3KKY0), PIGW (U3KKY8), PIGK (A0A803VQ58), PIGH (A0A803W573)

Pathway: glycosylphosphatidylinositol-anchor biosynthesis (glycolipid biosynthesis) in Ficedula albicollis.
